NAD Metabolism in Pseudoduganella violaceinigra DSM 15887
Subsystem of EMBL GEMs Pseudoduganella violaceinigra DSM 15887, a genome-scale metabolic model of Pseudoduganella violaceinigra DSM 15887. It holds 4 reactions and 2 genes.
The model file names no subsystems; reactions are grouped by the subsystem or pathway that their identifiers have in BiGG, VMH, KEGG or MetaCyc, so a group may be only a fragment of its pathway.

1. Nicotinate-mononucleotide adenylyltransferase, EC 6.3.5.1
   ATP + Deamino-NAD+ + L-Glutamine + H2O → AMP + L-Glutamate + H+ + NAD+ + Diphosphate  (cytosol)
   Genes: WP_028103925.1

2. Nicotinamide ribonucleotide phosphohydrolase, EC 3.1.3.5
   H2O + NMN → Phosphate + N Ribosylnicotinamide C11H15N2O5  (cytosol)
   Genes: WP_051293450.1

3. Nicotinate D-ribonucleotide synthase (ATP), EC 2.7.1.173
   ATP + Nicotinate D-ribonucleoside → ADP + H+ + Nicotinate D-ribonucleotide  (cytosol)
   Genes: WP_051293450.1

4. 5'-nucleotidase, EC 3.1.3.5
   H2O + Nicotinate D-ribonucleotide → Phosphate + Nicotinate D-ribonucleoside  (cytosol)